# One carbon pool by folate - Ceratosolen solmsi marchali (fig wasp)
KEGG pathway csol00670
Organism: Ceratosolen solmsi marchali (fig wasp) (Eukaryotes > Animals > Insects > Hymenoptera)
Projected from a reference pathway through KEGG orthologs, so not all of it need apply to this organism.
Class: Metabolism > Metabolism of cofactors and vitamins

C1-unit interconversion, eukaryotes (module M00141, complete in this genome):
Step 1: Tetrahydrofolate <=> 5,10-Methylenetetrahydrofolate. 5,10-Methylenetetrahydrofolate + Glycine + H2O <=> Tetrahydrofolate + L-Serine (R00945, EC 2.1.2.1). Catalysed by glycine hydroxymethyltransferase: Shmt (105368392).
Step 2: 5,10-Methylenetetrahydrofolate <=> 5,10-Methenyltetrahydrofolate. 5,10-Methylenetetrahydrofolate + NADP+ <=> 5,10-Methenyltetrahydrofolate + NADPH (R01220, EC 1.5.1.5). Catalysed by methylenetetrahydrofolate dehydrogenase (NADP+) / methenyltetrahydrofolate cyclohydrolase / formyltetrahydrofolate synthetase: pug (105362769). Alternatively: 5,10-Methylenetetrahydrofolate + NAD+ <=> 5,10-Methenyltetrahydrofolate + NADH (R01218, EC 1.5.1.15). Catalysed by methylenetetrahydrofolate dehydrogenase(NAD+) / 5,10-methenyltetrahydrofolate cyclohydrolase: 105366285.
Step 3: 5,10-Methenyltetrahydrofolate <=> 10-Formyltetrahydrofolate. 5,10-Methenyltetrahydrofolate + H2O <=> 10-Formyltetrahydrofolate + H+ (R01655, EC 3.5.4.9). Catalysed by methylenetetrahydrofolate dehydrogenase (NADP+) / methenyltetrahydrofolate cyclohydrolase / formyltetrahydrofolate synthetase: pug; methylenetetrahydrofolate dehydrogenase(NAD+) / 5,10-methenyltetrahydrofolate cyclohydrolase: 105366285.
Step 4: 10-Formyltetrahydrofolate <=> Tetrahydrofolate. Tetrahydrofolate + Formate + ATP <=> ADP + Orthophosphate + 10-Formyltetrahydrofolate (R00943, EC 6.3.4.3). Catalysed by methylenetetrahydrofolate dehydrogenase (NADP+) / methenyltetrahydrofolate cyclohydrolase / formyltetrahydrofolate synthetase: pug.

Further reactions:
  Tetrahydrofolate <=> 5,10-Methylenetetrahydrofolate. [Protein]-S8-aminomethyldihydrolipoyllysine + Tetrahydrofolate <=> Dihydrolipoylprotein + 5,10-Methylenetetrahydrofolate + Ammonia (R04125, EC 2.1.2.10). Catalysed by glycine cleavage system T protein (aminomethyltransferase): 105360211.
  5,10-Methylenetetrahydrofolate => 5-Methyltetrahydrofolate. 5-Methyltetrahydrofolate + NADP+ <=> 5,10-Methylenetetrahydrofolate + NADPH + H+ (R01224, EC 1.5.1.53). Catalysed by methylenetetrahydrofolate reductase (NADPH): 105360655.
  5,10-Methylenetetrahydrofolate <=> Dihydrofolate. dUMP + 5,10-Methylenetetrahydrofolate <=> Dihydrofolate + dTMP (R02101, EC 2.1.1.45). Catalysed by thymidylate synthase: Ts (105362655), 105362657.
  Dihydrofolate <=> Tetrahydrofolate. Tetrahydrofolate + NAD+ <=> Dihydrofolate + NADH + H+ (R00936, EC 1.5.1.3). Catalysed by dihydrofolate reductase: Dhfr (105361033).
  Dihydrofolate <=> Tetrahydrofolate. Tetrahydrofolate + NADP+ <=> Dihydrofolate + NADPH + H+ (R00939, EC 1.5.1.3). Catalysed by dihydrofolate reductase: Dhfr.
  5,10-Methenyltetrahydrofolate => Folinic acid. Folinic acid <=> 5,10-Methenyltetrahydrofolate + H2O (R02300, EC 2.1.2.10). Catalysed by glycine cleavage system T protein (aminomethyltransferase): 105360211.
  Folinic acid => 5,10-Methenyltetrahydrofolate. ATP + Folinic acid + H+ <=> ADP + Orthophosphate + 5,10-Methenyltetrahydrofolate (R02301, EC 6.3.3.2). Catalysed by 5-formyltetrahydrofolate cyclo-ligase: Mthfs (105364587).
  5,10-Methenyltetrahydrofolate => Tetrahydrofolate. 5'-Phosphoribosylglycinamide + 5,10-Methenyltetrahydrofolate + H2O <=> 5'-Phosphoribosyl-N-formylglycinamide + Tetrahydrofolate (R04326, EC 2.1.2.2). Catalysed by phosphoribosylamine--glycine ligase / phosphoribosylglycinamide formyltransferase / phosphoribosylformylglycinamidine cyclo-ligase: Gart (105366517).
  10-Formyltetrahydrofolate => Tetrahydrofolate. 10-Formyltetrahydrofolate + NADP+ + H2O <=> Tetrahydrofolate + CO2 + NADPH + H+ (R00941, EC 1.5.1.6). Catalysed by formyltetrahydrofolate dehydrogenase: 105365306.
  10-Formyltetrahydrofolate => Tetrahydrofolate. L-Methionyl-tRNA + 10-Formyltetrahydrofolate <=> Tetrahydrofolate + N-Formylmethionyl-tRNA (R03940, EC 2.1.2.9). Catalysed by methionyl-tRNA formyltransferase: 105361755.
  10-Formyltetrahydrofolate <=> Tetrahydrofolate. 10-Formyltetrahydrofolate + 5'-Phosphoribosylglycinamide <=> Tetrahydrofolate + 5'-Phosphoribosyl-N-formylglycinamide (R04325, EC 2.1.2.2). Catalysed by phosphoribosylamine--glycine ligase / phosphoribosylglycinamide formyltransferase / phosphoribosylformylglycinamidine cyclo-ligase: Gart.
  10-Formyltetrahydrofolate <=> Tetrahydrofolate. 10-Formyltetrahydrofolate + 1-(5'-Phosphoribosyl)-5-amino-4-imidazolecarboxamide <=> Tetrahydrofolate + 1-(5'-Phosphoribosyl)-5-formamido-4-imidazolecarboxamide (R04560, EC 2.1.2.3). Catalysed by phosphoribosylaminoimidazolecarboxamide formyltransferase / IMP cyclohydrolase: 105365660.
  Folate => Tetrahydrofolate. Tetrahydrofolate + 2 NAD+ <=> Folate + 2 NADH + 2 H+ (R00937, EC 1.5.1.3). Catalysed by dihydrofolate reductase: Dhfr.
  Folate => Tetrahydrofolate. Tetrahydrofolate + 2 NADP+ <=> Folate + 2 NADPH + 2 H+ (R00940, EC 1.5.1.3). Catalysed by dihydrofolate reductase: Dhfr.
  Folate <=> Dihydrofolate. Dihydrofolate + NAD+ <=> Folate + NADH + H+ (R02235, EC 1.5.1.3). Catalysed by dihydrofolate reductase: Dhfr.
  Folate <=> Dihydrofolate. Dihydrofolate + NADP+ <=> Folate + NADPH + H+ (R02236, EC 1.5.1.3). Catalysed by dihydrofolate reductase: Dhfr.

Modules complete in this genome:
  Methionine degradation (M00035)
  C1-unit interconversion, eukaryotes (M00141)
  Cysteine biosynthesis, homocysteine + serine => cysteine (M00338)
  Glycine cleavage system (M00621)
